# Amino acid metabolism > biosynthesis > pyruvate family > pyruvate-derived amino acids

Organism: Erigeron canadensis
Source: MapMan bin assignment (PLAZA 5.0)

Amino acid metabolism > biosynthesis > pyruvate family > pyruvate-derived amino acids > acetolactate synthase complex (3):
ECA233G1097, ECA238G2392, ECA232G1339

Amino acid metabolism > biosynthesis > pyruvate family > pyruvate-derived amino acids > ketol-acid reductoisomerase (2):
- ECA246G3035
- ECA234G3181

Amino acid metabolism > biosynthesis > pyruvate family > pyruvate-derived amino acids > dihydroxy-acid dehydratase (1):
- ECA233G3228

Amino acid metabolism > biosynthesis > pyruvate family > pyruvate-derived amino acids > valine/leucine/isoleucine aminotransferase (3):
ECA233G3472 ECA247G1698 ECA247G2004

Amino acid metabolism > biosynthesis > pyruvate family > pyruvate-derived amino acids > leucine (6):
ECA240G2077 ECA248G1257 ECA240G4532 ECA248G0532 ECA232G4796 ECA248G0333

Identifier: 4.1.3.2
Parent bin: Amino acid metabolism > biosynthesis > pyruvate family
Child terms with annotated genes: Amino acid metabolism > biosynthesis > pyruvate family > pyruvate-derived amino acids > acetolactate synthase complex (3); Amino acid metabolism > biosynthesis > pyruvate family > pyruvate-derived amino acids > ketol-acid reductoisomerase (2); Amino acid metabolism > biosynthesis > pyruvate family > pyruvate-derived amino acids > dihydroxy-acid dehydratase (1); Amino acid metabolism > biosynthesis > pyruvate family > pyruvate-derived amino acids > valine/leucine/isoleucine aminotransferase (3); Amino acid metabolism > biosynthesis > pyruvate family > pyruvate-derived amino acids > leucine (6)
